Prr14l
Organism: Mus musculus (translated from human by orthology)
Evidence: text mining, prediction, high-throughput screens or automatic expansion of pathway diagrams; not curated as such by hand
Identifier: E9Q7C4

Text-mined or predicted regulation:
Transcription factors without a cited paper, each regulates transcription of Prr14l: Cebpa, Ctcf, E2f4, Ets1, Fos, Foxa1, Foxp1, Gata2, Hnf4a, Mitf, Stat1, Tfap2c [PAZAR, DoRothEA confidence D]; Egr1 [ENCODE-proximal, JASPAR, PAZAR, DoRothEA confidence C]; Spi1 [ENCODE-proximal, PAZAR, DoRothEA confidence D]